Organism: Eragrostis curvula

Inferred computationally, by protein orthology, from the curated rice pathway; names of forms and residue numbers follow that pathway's proteins.

Steps:

Step 1: 3-phosphoshikimate 1-carboxyvinyltransferase
IPPP + FAPP => geranylgeranyl diphosphate + PPi
Takes place in: plastid stroma
Catalysed by: 3-phosphoshikimate 1-carboxyvinyltransferase, geranylgeranyl diphosphate synthase activity (EC 2.5.1.29)
Where:
  IPPP = isopentenyl diphosphate(3-)
  FAPP = 2-trans,6-trans-farnesyl diphosphate(3-)
  geranylgeranyl diphosphate = 2-trans,6-trans,10-trans-geranylgeranyl diphosphate
  3-phosphoshikimate 1-carboxyvinyltransferase = any of EJB05_42374, EJB05_17052

Participating genes (2): EJB05_17052, EJB05_42374

These steps make up the pathway: Geranylgeranyldiphosphate biosynthesis II (plastidic)
Plant Reactome R-ECU-1119545; GO: geranylgeranyl diphosphate biosynthetic process (GO:0033386)

Parent pathway: Secondary metabolism